Urea cycle in Cutibacterium acnes HL037PA2
Subsystem of AGORA2 Cutibacterium acnes HL037PA2, a genome-scale metabolic model of Cutibacterium acnes HL037PA2, version 2.01. It holds 6 reactions and 4 genes.

1. N-acetylglutamate synthase (ACGS), EC 2.3.1.1
   Acetyl-CoA + L-glutamate => N-acetyl-L-glutamate(2-) + CoA + H+  (cytosol)
   Genes: 765123.3.88_19.peg

2. Acetylornithine deacetylase, reversible (ACODAr), EC 3.5.1.14, 3.5.1.16
   N(2)-acetyl-L-ornithine + H2O <=> Acetate + Ornithine  (cytosol)
   Genes: 765123.3.90_8.peg

3. ornithine carbamoyltransferase (OCBT), EC 2.1.3.3
   Carbamoyl phosphate + Ornithine <=> L-citrulline + H+ + phosphate  (cytosol)
   Genes: 765123.3.934_21.peg

4. Ornithine Decarboxylase (ORNDC), EC 4.1.1.17
   H+ + Ornithine => CO2 + Putrescine  (cytosol)

5. N-acetyl-g-glutamyl-phosphate reductase (AGPR), EC 1.2.1.38
   2-acetamido-5-oxopentanoate + NADP+ + phosphate <=> N-acetyl-L-gamma-glutamyl phosphate(3-) + H+ + NADPH  (cytosol)
   Genes: 765123.3.89_5.peg

6. L-Glutamate 5-Semialdehyde Dehydratase (Spontaneous) (G5SADs)
   L-Glutamate 5-semialdehyde => 1-Pyrroline-5-carboxylate + H2O + H+  (cytosol)

Genes: 765123.3.88_19.peg, 765123.3.90_8.peg, 765123.3.89_5.peg, 765123.3.934_21.peg